Secondary metabolism > terpenoids > mevalonate pathway > 3-hydroxy-3-methylglutaryl-CoA reductase
Durio zibethinus, MapMan bin assignment (PLAZA 5.0)

Identifier: 9.1.1.3
Parent bin: Secondary metabolism > terpenoids > mevalonate pathway

Genes assigned to this bin (4):
- Duzib132G0659
- Duzib128G0209
- Duzib052G1124
- Duzib248G0977
